MapMan bin: Coenzyme metabolism > iron-sulfur cluster assembly machinery > cytosolic CIA system > assembly phase
Species: Acer truncatum
Database: MapMan bin assignment (PLAZA 5.0)
Identifier: 7.11.3.1
Parent bin: Coenzyme metabolism > iron-sulfur cluster assembly machinery > cytosolic CIA system
Child terms with annotated genes: Coenzyme metabolism > iron-sulfur cluster assembly machinery > cytosolic CIA system > assembly phase > electron donor complex (3); Coenzyme metabolism > iron-sulfur cluster assembly machinery > cytosolic CIA system > assembly phase > scaffold protein (NBP35) (1)

Coenzyme metabolism > iron-sulfur cluster assembly machinery > cytosolic CIA system > assembly phase > electron donor complex (3):
- Atru.chr13.1275
- Atru.chr7.1178
- Atru.chr9.2066

Coenzyme metabolism > iron-sulfur cluster assembly machinery > cytosolic CIA system > assembly phase > scaffold protein (NBP35) (1):
Atru.chr6.2490
